Lrp4
Organism: Rattus norvegicus (translated from human by orthology)
Identifier: A0A0G2K2T4

Regulation collected from pathway and interaction resources:
Agrn activates Lrp4 [CellTalkDB, Cellinker, Fantom5, HINT, Ramilowski2015, Reactome, SIGNOR, connectomeDB2020, iTALK, talklr; PMID 18848351, 37252960, 23458718]
Sost (Sclerostin) acts on Lrp4 [HINT, ICELLNET, IntAct, connectomeDB2020; PMID 21471202, 33961781, 19936252]
A0A8I6ACI7 acts on Lrp4 [CellTalkDB; PMID 25688974]
A6JSN0 activates Lrp4 [SIGNOR; PMID 24140340]
Dkk1 acts on Lrp4 [connectomeDB2020; PMID 19936252]
F8 acts on Lrp4 [Cellinker; PMID 12871303]
Fn1 acts on Lrp4 [Cellinker; PMID 12871303]
Ldlr acts on Lrp4 [Cellinker; PMID 12871303]
Sostdc1 (Sclerostin domain-containing protein 1) acts on Lrp4 [connectomeDB2020; PMID 20724449]
Thbs1 acts on Lrp4 [Cellinker; PMID 12871303]
Thbs2 acts on Lrp4 [Cellinker; PMID 12871303]
E2f4 regulates transcription of Lrp4 [HOCOMOCO, HTRIdb, JASPAR, PAZAR, ReMap, DoRothEA confidence B; PMID 17531812]
Foxp3 regulates transcription of Lrp4 [HTRIdb; PMID 20554955]
Binding partners, no direction known: A6J7Y3 [HPRD, SPIKE; PMID 12421765, 17145710]